Pathway: DNA replication - Helicobacter felistomachi
KEGG pathway hfi03030
Organism: Helicobacter felistomachi (Prokaryotes > Bacteria > Campylobacterota > Helicobacter)
Projected from a reference pathway through KEGG orthologs, so not all of it need apply to this organism.
Only part of this genome's gene assignments is listed here.
Class: Genetic Information Processing > Replication and repair

Genes
* NHP21005_05620: hypothetical protein [K01972; EC 6.5.1.2]
* dnaB (NHP21005_07810): replicative DNA helicase [K02314; EC 5.6.2.3]
* dnaG (NHP21005_03660): DNA primase [K02316; EC 2.7.7.101]
* dnaE (NHP21005_03620): DNA polymerase III subunit alpha [K02337; EC 2.7.7.7]
* dnaN (NHP21005_04660): DNA polymerase III subunit beta [K02338; EC 2.7.7.7]
* holA (NHP21005_00490): DNA polymerase III subunit delta [K02340; EC 2.7.7.7]
* holB (NHP21005_06300): DNA polymerase III subunit delta' [K02341; EC 2.7.7.7]
* NHP21005_00470: single-stranded DNA-binding protein [K03111]
* rnhA (NHP21005_05920): ribonuclease HI [K03469; EC 3.1.26.4]
* rnhB (NHP21005_05810): ribonuclease HII [K03470; EC 3.1.26.4]
